2-deoxy-D-ribose 1-phosphate degradation in Paenalkalicoccus suaedae

Class: Carbohydrate degradation. Proteins placed by automatic annotation (unreviewed entries).

Sub-pathway: D-glyceraldehyde 3-phosphate and acetaldehyde from 2-deoxy-alpha-D-ribose 1-phosphate
Step 2 of 2: deoxyribose-phosphate aldolase (EC 4.1.2.4). Genes: deoC (FLK61_27290, A0A859FCG2)
  2-deoxy-D-ribose 5-phosphate = D-glyceraldehyde 3-phosphate + acetaldehyde [RHEA:12821]
